MapMan bin: Coenzyme metabolism > chlorophyll metabolism > chlorophyll biosynthesis > magnesium-chelatase complex > accessory component GUN4
Species: Trifolium pratense
Database: MapMan bin assignment (PLAZA 5.0)
Identifier: 7.13.1.1.4
Parent bin: Coenzyme metabolism > chlorophyll metabolism > chlorophyll biosynthesis > magnesium-chelatase complex

Genes assigned to this bin (1):
- TPR.G34236
